One subsystem of 2093856.3 (emmamglass/ProbioticsAndWomensHealth), a genome-scale metabolic model of Butyricimonas faecalis: 5 reactions and 3 genes.
The model file names no subsystems; reactions are grouped by the subsystem or pathway that their identifiers have in BiGG, VMH, KEGG or MetaCyc, so a group may be only a fragment of its pathway.
Gene identifiers with a prefix, such as psil:PMA3_18105, appear to be sequence matches in KEGG and can belong to other species.

1. 3-Hydroxyphenylacetate,NADH:oxygen oxidoreductase (3-hydroxylating), EC 1.14.13.3, 1.14.14.9
   3-Hydroxyphenylacetate + NADH + O2 + H+ -> Homoprotocatechuate + H2O + NAD  (cytosol)
   Genes: psil:PMA3_18105

2. 3,4-Dihydroxyphenylglycolaldehyde Reductase, EC 1.1.1.1
   3,4-Dihydroxymandelaldehyde + NADH + H+ <-> 3,4-Dihydroxyphenylethyleneglycol + NAD  (cytosol)
   Genes: bfr:BF1290

3. 3-Fumarylpyruvate Fumarylhydrolase, EC 3.7.1.-, 3.7.1.20, 3.7.1.5
   3-Fumarylpyruvate + H2O -> Pyruvate + H+ + Fumarate  (cytosol)
   Genes: bfg:BF638R_3856

4. 4-Hydroxyphenylpyruvate:oxygen oxidoreductase (decarboxylating), EC 1.2.3.13
   2 p-hydroxyphenylpyruvate + O2 -> 2 4-Hydroxyphenylacetate + 2 CO2  (cytosol)

5. 4-hydroxyphenylacetate,NADH:oxygen oxidoreductase (3-hydroxylating), EC 1.14.13.3, 1.14.14.9
   4-Hydroxyphenylacetate + NADH + O2 + H+ -> Homoprotocatechuate + H2O + NAD  (cytosol)
   Genes: psil:PMA3_18105

Subsystem: Tyrosine metabolism